Organism: Danio rerio

Receptors in cell-cell communication lists:
- aplnr2: listed by CellChatDB; APELIN signalling; secreted signaling; KEGG: mmu04371
- aplnra (Apelin receptor A): listed by ConnectomeDB2025; inferred from the human pair; PMID 10617103, 10777510, 11336787, 12603839, 12939143, 15341513, 9792798

Ligand: apln
Protein name: Apelin